MapMan bin: DNA damage response > DNA repair polymerase activities > DNA polymerase (REV1)
Species: Zoysia japonica ssp. nagirizaki
Database: MapMan bin assignment (PLAZA 5.0)
Identifier: 14.2.5
Parent bin: DNA damage response > DNA repair polymerase activities

Genes assigned to this bin (1):
- Zjn_sc00068.1.g01680.1.am.mkhc
